A KEGG organism pathway
Organism: Budorcas taxicolor (takin) (Eukaryotes > Animals > Mammals > Artiodactyla)
Projected from a reference pathway through KEGG orthologs, so not all of it need apply to this organism.

Interactions and regulation (reference wiring, genes placed by orthology):
* HPSE/HPSE2 changes state to SDC1.
* SDC1 indirectly activates MAPK3/MAPK1 by phosphorylation.
* MAPK3/MAPK1 indirectly induces expression of MMP9, PLAU and PLAUR.
* MMP9 inhibits SDC1.
* ERBB2 activates GRB2.
* ERBB2 binds CD44.
* CD44 activates VAV1/VAV3/VAV2.
* CD44 binds Hyaluronic acid.
* VAV1/VAV3/VAV2 activates RAC1.
* GRB2 indirectly activates HRAS group (HRAS, KRAS, NRAS, RRAS, RRAS2, MRAS).
* HRAS group activates BRAF/RAF1/ARAF.
* BRAF/RAF1/ARAF activates MAP2K1/MAP2K2 by phosphorylation.
* MAP2K1/MAP2K2 activates MAPK3/MAPK1 by phosphorylation.
* SRC activates HCLS1/CTTN by phosphorylation.
* COL1A1/COL1A2 activates ITGA2/ITGB1.
* VTN activates ITGAV/ITGB3.
* VTN binds Heparan sulfate.
* Heparan sulfate binds ITGA2/ITGB1.
* SDC1 activates ITGAV/ITGB3.
* CD44 binds CDC42 and IQGAP1.
* IQGAP1 activates MAPK3/MAPK1.
* MAPK3/MAPK1 phosphorylates ELK1 and ESR1.
* ESR1 induces expression of CCND1.
* ELK1 induces expression of CCND1.
* CDC42 activates PAK1.
* PAK1 binds FLNA and TIAM1.
* TIAM1 activates RAC1.
* RAC1 acts indirectly on PAK1.
* The complex of CDC42 + IQGAP1 binds ACTB/ACTG1.
* FN1/128071425 [FN1] binds Heparan sulfate.
* FN1/128071425 [FN1] activates ITGAV/ITGB5.
* Binding domain for HGF in heparin/heparan sulfate binds HGF.
* HGF activates MET.
* MET activates GAB1 and GRB2.
* BRAF/RAF1/ARAF indirectly activates MAPK3/MAPK1 by phosphorylation.
* GAB1 activates PIK3CB group (PIK3CB, PIK3CD, PIK3CA, PIK3R2, PIK3R3, PIK3R1).
* PIK3CB group indirectly activates AKT2/AKT1/AKT3 by phosphorylation.
* CD44 activates TIAM1, ARHGEF1 and ARHGEF12.
* ARHGEF12 activates RHOA.
* RHOA activates PLCE1.
* PLCE1 acts indirectly on ITPR1/ITPR2/ITPR3.
* ITPR1/ITPR2/ITPR3 indirectly activates CAMK2A group (CAMK2A, CAMK2B, CAMK2G, CAMK2D).
* CAMK2A group phosphorylates FLNA.
* ARHGEF1 binds RHOA.
* RHOA binds ROCK1/ROCK2.
* ROCK1/ROCK2 acts indirectly on ANK1/ANK2/ANK3.
* ROCK1/ROCK2 activates GAB1, SLC9A1 and PPP1CB group (PPP1CB, PPP1CC, PPP1CA, PPP1R12A, PPP1R12B, PPP1R12C) by phosphorylation.
* ANK1/ANK2/ANK3 binds TIAM1.
* FN1/128071425 [FN1] activates ITGA5/ITGB1 and SDC2.
* SDC2 activates EZR, RDX and MSN.
* EZR activates ACTB/ACTG1.
* MSN activates ACTB/ACTG1.
* RDX activates ACTB/ACTG1.
* SDC1 activates WNT1.
* WNT1 activates FZD2 group (FZD2, FZD3, FZD4, FZD8, FZD5, FZD6, FZD7, FZD1, FZD9, FZD10, 128071105 [FZD5_8]).
* FZD2 group indirectly activates CTNNB1.
* CD44 binds ANK1/ANK2/ANK3.
* ANK1/ANK2/ANK3 activates ITPR1/ITPR2/ITPR3.
* CD44 binds NANOG and TWIST2/TWIST1.
* NANOG binds the complex of DDX5 + DROSHA and STAT3.
* FN1/128071425 [FN1] binds Binding domain for FGF2 in heparin/heparan sulfate.
* FN1/128071425 [FN1] activates SDC4.
* Binding domain for FGF2 in heparin/heparan sulfate binds FGF2.
* FGF2 activates FGFR1.
* FGFR1 activates FRS2 and PLCG1/PLCG2.
* PLCG1/PLCG2 indirectly activates PRKCA/PRKCB/PRKCG.
* FRS2 indirectly activates the complex of GRB2 + PTPN11/128061515 [PTPN11].
* The complex of GRB2 + PTPN11/128061515 [PTPN11] activates SOS2/SOS1.
* SOS2/SOS1 activates HRAS group.
* HRAS group indirectly activates MAPK3/MAPK1 by phosphorylation.
* ITGA5/ITGB1 activates SRC.
* SRC activates PTK2.
* SDC4 activates PRKCA, NUDT16L1, PXN and PTK2.
* The complex of EGFR + CAV1/CAV2/CAV3 acts indirectly on CD63/128069659 [CD63].
* Binding domain for FGF2 in heparin/heparan sulfate binds HBEGF.
* FGFR1 indirectly activates MAPK3/MAPK1 by phosphorylation.
* HBEGF activates EGFR.
* EGFR indirectly activates MAPK3/MAPK1 by phosphorylation.
* GPC1 activates HBEGF and FGF2.
* DCN binds IGF1, EGFR, the complex of TLR2 + TLR4, ERBB2/ERBB3/ERBB4 and MET.
* DCN inhibits TGFB1.
* IGF1 binds IGF1R.
* IGF1R activates PIK3CB group by phosphorylation.
* PIK3CB group indirectly activates PDPK1.
* AKT2/AKT1/AKT3 indirectly activates MTOR.
* MTOR activates RPS6KB1/RPS6KB2 by phosphorylation.
* RPS6KB1/RPS6KB2 activates the complex of EIF4B/128067666 [EIF4B] + RPS6/128055152 [RP-S6e].
* PDPK1 indirectly activates RPS6KB1/RPS6KB2.
* EGFR indirectly activates CASP3 and MAPK3/MAPK1.
* MAPK3/MAPK1 indirectly induces expression of CDKN1A.
* ERBB2/ERBB3/ERBB4 indirectly inhibits CTNNB1, MYC and HIF1A.
* MYC induces expression of TFAP4.
* TFAP4 inhibits CDKN1A.
* CTNNB1 induces expression of VEGFA.
* HIF1A induces expression of VEGFA.
* The complex of TLR2 + TLR4 indirectly induces expression of PDCD4, TNF and IL12B.
* MET binds CBL.
* CBL indirectly inhibits MYC, CTNNB1 and HIF1A.
* CBL indirectly induces expression of TIMP3 and THBS1.
* THBS1 inhibits MMP2 and MMP9.
* MMP2 inhibits VEGFA.
* VEGFA inhibits KDR.
* MMP9 inhibits VEGFA.
* TIMP3 inhibits MMP2 and MMP9.
* Heparan sulfate binds WNT1 group (WNT1, WNT2B, WNT2, WNT3A, WNT3, WNT4, WNT5A, WNT5B, WNT6, WNT7A, WNT7B, WNT8A, WNT8B, WNT9A, WNT9B, WNT10A, WNT10B, WNT11, WNT16).
* WNT1 group activates FZD2 group.
* GPC3 activates IGF2 and WNT1 group.
* IGF2 activates IGF1R.
* IGF1R indirectly activates MAPK3/MAPK1 by phosphorylation.
* SHH/IHH binds Heparan sulfate.
* SHH/IHH activates GPC3.
* SHH/IHH dissociates from PTCH1.
* PTCH1 binds SMO.
* LUM activates FASLG.
* LUM inhibits MDM2 and TGFB2.
* FASLG activates FAS.
* TGFB2 indirectly activates SMAD2 by phosphorylation.
* MDM2 inhibits TP53/128049822 [TP53].
* HSPG2 activates ITGA2/ITGB1 and VEGFA.
* HSPG2 changes state to HSPG2.
* ITGA2/ITGB1 activates PTPN6 and PRKACA/PRKACB.
* PTPN6 inhibits KDR by dephosphorylation.
* PRKACA/PRKACB activates PTK2 by phosphorylation.
* PTK2 activates MAPK11 group (MAPK11, MAPK12, MAPK14, MAPK13).
* MAPK11 group activates HSPB2 by phosphorylation.
* VEGFA activates KDR.
* Heparan sulfate binds VEGFA.

Genes:
* CD44 (128059811): CD44 antigen isoform X1 [K06256]
* SRC (128058174): proto-oncogene tyrosine-protein kinase Src [K05704; EC 2.7.10.2]
* HCLS1 (128047701): hematopoietic lineage cell-specific protein [K06106]
* CTTN (128068664): src substrate cortactin isoform X1 [K06106]
* ERBB2 (128064538): receptor tyrosine-protein kinase erbB-2 [K05083; EC 2.7.10.1]
* GRB2 (128064562): growth factor receptor-bound protein 2 [K04364]
* VAV1 (128050828): proto-oncogene vav [K05730]
* VAV3 (128044678): guanine nucleotide exchange factor VAV3 [K05730]
* VAV2 (128055501): guanine nucleotide exchange factor VAV2 [K05730]
* HRAS (128068689): GTPase HRas isoform X1 [K02833]
* KRAS (128047937): GTPase KRas [K07827]
* NRAS (128044537): GTPase NRas [K07828]
* RRAS (128063078): ras-related protein R-Ras [K07829]
* RRAS2 (128060054): ras-related protein R-Ras2 [K07830]
* MRAS (128044902): ras-related protein M-Ras [K07831]
* BRAF (128046969): serine/threonine-protein kinase B-raf isoform X1 [K04365; EC 2.7.11.1]
* RAF1 (128043403): RAF proto-oncogene serine/threonine-protein kinase isoform X1 [K04366; EC 2.7.11.1]
* ARAF (128070468): serine/threonine-protein kinase A-Raf isoform X1 [K08845; EC 2.7.11.1]
* MAP2K1 (128054045): dual specificity mitogen-activated protein kinase kinase 1 [K04368; EC 2.7.12.2]
* MAP2K2 (128050664): dual specificity mitogen-activated protein kinase kinase 2 [K04369; EC 2.7.12.2]
* MAPK3 (128043958): mitogen-activated protein kinase 3 [K04371; EC 2.7.11.24]
* MAPK1 (128062160): mitogen-activated protein kinase 1 [K04371; EC 2.7.11.24]
* RAC1 (128043471): ras-related C3 botulinum toxin substrate 1 [K04392]
* IQGAP1 (128066364): ras GTPase-activating-like protein IQGAP1 [K16848]
* CDC42 (128066401): cell division control protein 42 homolog isoform X1 [K04393]
* ELK1 (128070470): ETS domain-containing protein Elk-1 [K04375]
* ESR1 (128053203): estrogen receptor isoform X1 [K08550]
* CCND1 (128069030): G1/S-specific cyclin-D1 [K04503]
* ACTB (128043956): actin, cytoplasmic 1 [K05692]
* ACTG1 (128064385): actin, cytoplasmic 2 [K05692]
* FLNA (128070229): filamin-A isoform X1 [K04437]
* PAK1 (128068496): serine/threonine-protein kinase PAK 1 [K04409; EC 2.7.11.1]
* TIAM1 (128047488): rho guanine nucleotide exchange factor TIAM1 [K05731]
* ARHGEF1 (128063153): rho guanine nucleotide exchange factor 1 isoform X1 [K12330]
* RHOA (128044567): transforming protein RhoA [K04513]
* ROCK1 (128067328): rho-associated protein kinase 1 [K04514; EC 2.7.11.39]
* ROCK2 (128055373): rho-associated protein kinase 2 [K17388; EC 2.7.11.39]
* ANK1 (128068405): ankyrin-1 [K10380]
* ANK2 (128049449): ankyrin-2 [K09255]
* ANK3 (128048871): ankyrin-3 [K09259]
* GAB1 (128062226): GRB2-associated-binding protein 1 [K09593]
* PIK3CB (128045803): phosphatidylinositol 4,5-bisphosphate 3-kinase catalytic subunit beta isoform [K00922; EC 2.7.1.153]
* PIK3CD (128061813): phosphatidylinositol 4,5-bisphosphate 3-kinase catalytic subunit delta isoform isoform X1 [K00922; EC 2.7.1.153]
* PIK3CA (128068699): phosphatidylinositol 4,5-bisphosphate 3-kinase catalytic subunit alpha isoform [K00922; EC 2.7.1.153]
* PIK3R2 (128050540): phosphatidylinositol 3-kinase regulatory subunit beta [K02649]
* PIK3R3 (128044474): phosphatidylinositol 3-kinase regulatory subunit gamma [K02649]
* PIK3R1 (128066235): phosphatidylinositol 3-kinase regulatory subunit alpha [K02649]
* AKT2 (128063870): RAC-beta serine/threonine-protein kinase [K04456; EC 2.7.11.1]
* AKT1 (128067048): RAC-alpha serine/threonine-protein kinase [K04456; EC 2.7.11.1]
* AKT3 (128061491): RAC-gamma serine/threonine-protein kinase [K04456; EC 2.7.11.1]
* SLC9A1 (128063641): sodium/hydrogen exchanger 1 isoform X1 [K05742]
* PPP1CB (128055125): serine/threonine-protein phosphatase PP1-beta catalytic subunit [K06269; EC 3.1.3.16]
* PPP1CC (128062181): serine/threonine-protein phosphatase PP1-gamma catalytic subunit [K06269; EC 3.1.3.16]
* PPP1CA (128068503): serine/threonine-protein phosphatase PP1-alpha catalytic subunit [K06269; EC 3.1.3.16]
* PPP1R12A (128047405): protein phosphatase 1 regulatory subunit 12A [K06270]
* PPP1R12B (128061235): protein phosphatase 1 regulatory subunit 12B isoform X1 [K12329]
* PPP1R12C (128063185): protein phosphatase 1 regulatory subunit 12C [K17457]
* ARHGEF12 (128060102): rho guanine nucleotide exchange factor 12 isoform X1 [K07532]
* PLCE1 (128067818): 1-phosphatidylinositol 4,5-bisphosphate phosphodiesterase epsilon-1 [K05860; EC 3.1.4.11]
* ITPR1 (128046429): inositol 1,4,5-trisphosphate receptor type 1 [K04958]
* ITPR2 (128048527): inositol 1,4,5-trisphosphate receptor type 2 [K04959]
* ITPR3 (128056281): inositol 1,4,5-trisphosphate receptor type 3 [K04960]
* CAMK2A (128050399): calcium/calmodulin-dependent protein kinase type II subunit alpha [K04515; EC 2.7.11.17]
* CAMK2B (128047085): calcium/calmodulin-dependent protein kinase type II subunit beta isoform X1 [K04515; EC 2.7.11.17]
* CAMK2G (128047602): calcium/calmodulin-dependent protein kinase type II subunit gamma isoform X1 [K04515; EC 2.7.11.17]
* CAMK2D (128049625): calcium/calmodulin-dependent protein kinase type II subunit delta isoform X1 [K04515; EC 2.7.11.17]
* NANOG (128048658): homeobox protein NANOG [K10164]
* DDX5 (128064738): probable ATP-dependent RNA helicase DDX5 [K12823; EC 5.6.2.7]
* DROSHA (128065980): ribonuclease 3 [K03685; EC 3.1.26.3]
* STAT3 (128065049): signal transducer and activator of transcription 3 isoform X1 [K04692]
* TWIST2 (128045451): twist-related protein 2 [K09069]
* TWIST1 (128046773): twist-related protein 1 [K09069]
* HOXD10 (128043374): homeobox protein Hox-D10 [K09295]
* DCN (128047380): decorin [K04660]
* IGF1 (128048032): insulin-like growth factor I [K05459]
* IGF1R (128066571): insulin-like growth factor 1 receptor [K05087; EC 2.7.10.1]
* MTOR (128061687): serine/threonine-protein kinase mTOR [K07203; EC 2.7.11.1]
* PDPK1 (128060129): 3-phosphoinositide-dependent protein kinase 1 [K06276; EC 2.7.11.1]
* RPS6KB1 (128064578): ribosomal protein S6 kinase beta-1 [K04688; EC 2.7.11.1]
* RPS6KB2 (128068526): ribosomal protein S6 kinase beta-2 isoform X1 [K04688; EC 2.7.11.1]
* EIF4B (128047355): eukaryotic translation initiation factor 4B isoform X1 [K03258]
* 128067666: eukaryotic translation initiation factor 4B-like [K03258]
* RPS6 (128052165): 40S ribosomal protein S6 [K02991]
* 128055152: small subunit ribosomal protein S6e [K02991]
* EGFR (128051614): epidermal growth factor receptor isoform X1 [K04361; EC 2.7.10.1]
* CAV1 (128046440): caveolin-1 isoform X1 [K06278]
* CAV2 (128046728): caveolin-2 [K12958]
* CAV3 (128046664): caveolin-3 [K12959]
* 128069659: CD63 antigen [K06497]
* CD63 (128047713): CD63 antigen [K06497]
* CDKN1A (128056953): cyclin-dependent kinase inhibitor 1 [K06625]
* CASP3 (128068336): caspase-3 [K02187; EC 3.4.22.56]
* TGFB1 (128063320): transforming growth factor beta-1 proprotein [K13375]
* TLR2 (128062410): toll-like receptor 2 [K10159]
* TLR4 (128052396): toll-like receptor 4 [K10160]
* PDCD4 (128067814): programmed cell death protein 4 [K16865]
* TNF (128056772): tumor necrosis factor [K03156]
* IL12B (128051514): interleukin-12 subunit beta [K05425]
* ERBB3 (128047384): receptor tyrosine-protein kinase erbB-3 [K05084; EC 2.7.10.1]
* ERBB4 (128061017): receptor tyrosine-protein kinase erbB-4 [K05085; EC 2.7.10.1]
* MYC (128059120): myc proto-oncogene protein [K04377]
* CTNNB1 (128058237): catenin beta-1 [K02105]
* HIF1A (128053931): hypoxia-inducible factor 1-alpha [K08268]
* TFAP4 (128071424): transcription factor AP-4 [K09108]
* VEGFA (128055613): vascular endothelial growth factor A [K05448]
* KDR (128049477): vascular endothelial growth factor receptor 2 isoform X1 [K05098; EC 2.7.10.1]
* MET (128046469): hepatocyte growth factor receptor [K05099; EC 2.7.10.1]
* CBL (128060264): E3 ubiquitin-protein ligase CBL [K04707; EC 2.3.2.27]
* TIMP3 (128048919): metalloproteinase inhibitor 3 [K16866]
* THBS1 (128054540): thrombospondin-1 isoform X1 [K16857]
* MMP2 (128062791): 72 kDa type IV collagenase [K01398; EC 3.4.24.24]
* MMP9 (128058597): matrix metalloproteinase-9 [K01403; EC 3.4.24.35]
* LUM (128048005): lumican [K08122]
* FASLG (128061812): tumor necrosis factor ligand superfamily member 6 [K04389]
* FAS (128067871): tumor necrosis factor receptor superfamily member 6 [K04390]
* MDM2 (128047314): E3 ubiquitin-protein ligase Mdm2 [K06643; EC 2.3.2.27]
* 128049822: LOW QUALITY PROTEIN: cellular tumor antigen p53-like [K04451]
* TP53 (128064672): cellular tumor antigen p53 [K04451]
* TGFB2 (128061503): transforming growth factor beta-2 proprotein [K13376]
* SMAD2 (128067292): mothers against decapentaplegic homolog 2 [K04500]
* HPSE (128049931): heparanase [K07964; EC 3.2.1.166]
* HPSE2 (128067914): inactive heparanase-2 [K07965; EC 3.2.1.-]
* SDC1 (128056498): syndecan-1 [K06257]
* PLAU (128047779): urokinase-type plasminogen activator [K01348; EC 3.4.21.73]
* PLAUR (128063594): urokinase plasminogen activator surface receptor isoform X1 [K03985]
* COL1A1 (128065257): collagen alpha-1(I) chain [K06236]
* COL1A2 (128046458): collagen alpha-2(I) chain [K06236]
* ITGA2 (128066170): integrin alpha-2 [K06481]
* ITGB1 (128058839): integrin beta-1 isoform X1 [K05719]
* VTN (128065568): vitronectin [K06251]
* ITGAV (128061467): integrin alpha-V [K06487]
* ITGB3 (128064875): integrin beta-3 [K06493]
* 128071425: fibronectin-like [K05717]
* FN1 (128068063): fibronectin isoform X1 [K05717]
* ITGB5 (128061565): integrin beta-5 [K06588]
* HGF (128046678): hepatocyte growth factor [K05460]
* WNT1 (128048884): proto-oncogene Wnt-1 [K03209]
* FZD7 (128070496): frizzled-7 [K02432]
* FZD1 (128046799): frizzled-1 [K02432]
* FZD2 (128065200): frizzled-2 [K02235]
* FZD3 (128052483): frizzled-3 [K02329]
* FZD4 (128068654): frizzled-4 [K02354]
* 128071105: frizzled 5/8 [K02375]
* FZD8 (128058547): frizzled-8 [K02375]
* FZD5 (128065941): frizzled-5 [K02375]
* FZD6 (128059374): frizzled-6 [K02376]
* FZD9 (128043337): frizzled-9 [K02842]
* FZD10 (128062458): frizzled-10 [K02842]
* ITGA5 (128048841): integrin alpha-5 isoform X1 [K06484]
* SDC2 (128059550): syndecan-2 isoform X1 [K16336]
* EZR (128053049): ezrin [K08007]
* RDX (128059812): radixin [K05762]
* MSN (128070048): moesin [K05763]
* SDC4 (128058528): syndecan-4 [K16338]
* FGF2 (128062082): LOW QUALITY PROTEIN: fibroblast growth factor 2 [K18497]
* FGFR1 (128068375): fibroblast growth factor receptor 1 isoform X1 [K04362; EC 2.7.10.1]
* FRS2 (128048439): fibroblast growth factor receptor substrate 2 [K12461]
* PTPN11 (128062064): tyrosine-protein phosphatase non-receptor type 11 isoform X1 [K07293; EC 3.1.3.48]
* 128061515: tyrosine-protein phosphatase non-receptor type 11-like isoform X1 [K07293; EC 3.1.3.48]
* SOS2 (128053892): son of sevenless homolog 2 [K03099]
* SOS1 (128055374): son of sevenless homolog 1 [K03099]
* PLCG1 (128058189): 1-phosphatidylinositol 4,5-bisphosphate phosphodiesterase gamma-1 isoform X1 [K01116; EC 3.1.4.11]
* PLCG2 (128063111): 1-phosphatidylinositol 4,5-bisphosphate phosphodiesterase gamma-2 [K05859; EC 3.1.4.11]
* PRKCA (128065393): protein kinase C alpha type isoform X1 [K02677; EC 2.7.11.13]
* PRKCB (128066420): protein kinase C beta type [K19662; EC 2.7.11.13]
* PRKCG (128063096): protein kinase C gamma type [K19663; EC 2.7.11.13]
* NUDT16L1 (128043270): tudor-interacting repair regulator protein [K16867]
* PXN (128062630): paxillin isoform X1 [K05760]
* PTK2 (128059235): focal adhesion kinase 1 isoform X1 [K05725; EC 2.7.10.2]
* HBEGF (128050714): proheparin-binding EGF-like growth factor [K08523]
* GPC1 (128044909): glypican-1 [K08107]
* IGF2 (128068647): insulin-like growth factor II [K13769]
* GPC3 (128069849): glypican-3 [K08109]
* WNT2B (128044967): protein Wnt-2b [K00182]
* WNT2 (128046758): protein Wnt-2 [K00182]
* WNT3A (128051398): protein Wnt-3a [K00312]
* WNT3 (128065491): proto-oncogene Wnt-3 [K00312]
* WNT4 (128064929): protein Wnt-4 [K00408]
* WNT5A (128051429): protein Wnt-5a [K00444]
* WNT5B (128047274): protein Wnt-5b isoform X1 [K00444]
* WNT6 (128043631): protein Wnt-6 [K00445]
* WNT7A (128054243): protein Wnt-7a [K00572]
* WNT7B (128048826): protein Wnt-7b [K00572]
* WNT8A (128051617): protein Wnt-8a [K00714]
* WNT8B (128067661): protein Wnt-8b [K00714]
* WNT9A (128051174): protein Wnt-9a isoform X1 [K01064]
* WNT9B (128065456): protein Wnt-9b [K01064]
* WNT10A (128043684): protein Wnt-10a [K01357]
* WNT10B (128048628): protein Wnt-10b [K01357]
* WNT11 (128060249): protein Wnt-11 isoform X1 [K01384]
* WNT16 (128046389): protein Wnt-16 [K01558]
* SHH (128046961): sonic hedgehog protein [K11988]
* IHH (128043611): indian hedgehog protein [K11989]
* PTCH1 (128052308): protein patched homolog 1 [K06225]
* SMO (128046623): smoothened homolog isoform X1 [K06226]
* HSPG2 (128043424): basement membrane-specific heparan sulfate proteoglycan core protein isoform X1 [K06255]
* 128052286: procathepsin L [K01365; EC 3.4.22.15]
* CTSL (128052428): procathepsin L [K01365; EC 3.4.22.15]
* PRKACA (128050339): cAMP-dependent protein kinase catalytic subunit alpha [K04345; EC 2.7.11.11]
* PRKACB (128044465): cAMP-dependent protein kinase catalytic subunit beta [K04345; EC 2.7.11.11]
* MAPK11 (128047426): mitogen-activated protein kinase 11 [K04441; EC 2.7.11.24]
* MAPK12 (128048391): mitogen-activated protein kinase 12 [K04441; EC 2.7.11.24]
* MAPK14 (128055294): mitogen-activated protein kinase 14 [K04441; EC 2.7.11.24]
* MAPK13 (128055801): mitogen-activated protein kinase 13 [K04441; EC 2.7.11.24]
* HSPB2 (128061000): heat shock protein beta-2 [K09543]
* PTPN6 (128047743): tyrosine-protein phosphatase non-receptor type 6 [K05697; EC 3.1.3.48]

Compounds on the reference map, across all species:
Dermatan sulfate; Keratan sulfate; Chondroitin sulfate; Heparan sulfate; Hyaluronic acid; Binding domain for FGF2 in heparin/heparan sulfate; Binding domain for HGF in heparin/heparan sulfate

This pathway is Proteoglycans in cancer - Budorcas taxicolor (takin).
KEGG pathway btax05205
Class: Human Diseases > Cancer: overview

Many proteoglycans (PGs) in the tumor microenvironment have been shown to be key macromolecules that contribute to biology of various types of cancer including proliferation, adhesion, angiogenesis and metastasis, affecting tumor progress. The four main types of proteoglycans include hyaluronan (HA), which does not occur as a PG but in free form, heparan sulfate proteoglycans (HSPGs), chondroitin sulfate proteoglycans (CSPGs), dematan sulfate proteoglycans (DSPG) and keratan sulfate proteoglycans (KSPGs). Among these proteoglycans such as HA, acting with CD44, promotes tumor cell growth and migration, whereas other proteoglycans such as syndecans (-1~-4), glypican (-1, -3) and perlecan may interact with growth factors, cytokines, morphogens and enzymes through HS chains, also leading to tumor growth and invasion. In contrast, some of the small leucine-rich proteolgycans, such as decorin and lumican, can function as tumor repressors, and modulate the signaling pathways by the interaction of their core proteins and multiple receptors.

Related pathways:
* MAPK signaling pathway; Calcium signaling pathway; HIF-1 signaling pathway; mTOR signaling pathway; PI3K-Akt signaling pathway; Apoptosis; Wnt signaling pathway; Hedgehog signaling pathway; TGF-beta signaling pathway; VEGF signaling pathway; Focal adhesion; Adherens junction; Regulation of actin cytoskeleton
